# Aminoacyl-tRNA biosynthesis - Nocardia asteroides
KEGG pathway nad00970
Organism: Nocardia asteroides (Prokaryotes > Bacteria > Actinomycetota > Nocardia)
Derived from the reference map by orthology, which does not show that the pathway is active here.
Class: Genetic Information Processing > Translation

Reactions:
* L-Tyrosine => L-Tyrosyl-tRNA(Tyr). ATP + L-Tyrosine + tRNA(Tyr) <=> AMP + Diphosphate + L-Tyrosyl-tRNA(Tyr) (R02918, EC 6.1.1.1). Catalysed by tyrosyl-tRNA synthetase: tyrS (NCTC11293_03108).
* L-Alanine => L-Alanyl-tRNA. ATP + L-Alanine + tRNA(Ala) <=> AMP + Diphosphate + L-Alanyl-tRNA (R03038, EC 6.1.1.7). Catalysed by alanyl-tRNA synthetase: alaS (NCTC11293_04991).
* L-Arginine => L-Arginyl-tRNA(Arg). ATP + L-Arginine + tRNA(Arg) <=> AMP + Diphosphate + L-Arginyl-tRNA(Arg) (R03646, EC 6.1.1.19). Catalysed by arginyl-tRNA synthetase: argS_1 (NCTC11293_01932).
* L-Asparaginyl-tRNA(Asn) => L-Aspartyl-tRNA(Asn). L-Asparaginyl-tRNA(Asn) + L-Glutamate + Orthophosphate + ADP <=> L-Aspartyl-tRNA(Asn) + L-Glutamine + ATP + H2O (R04212, EC 6.3.5.6). Catalysed by aspartyl-tRNA(Asn)/glutamyl-tRNA(Gln) amidotransferase subunit B: gatB (NCTC11293_05481); aspartyl-tRNA(Asn)/glutamyl-tRNA(Gln) amidotransferase subunit C: gatC (NCTC11293_05506).
* L-Cysteine => L-Cysteinyl-tRNA(Cys). ATP + L-Cysteine + tRNA(Cys) <=> AMP + Diphosphate + L-Cysteinyl-tRNA(Cys) (R03650, EC 6.1.1.16). Catalysed by cysteinyl-tRNA synthetase: cysS (NCTC11293_01205).
* Glutaminyl-tRNA => L-Glutamyl-tRNA(Gln). Glutaminyl-tRNA + L-Glutamate + Orthophosphate + ADP <=> L-Glutamyl-tRNA(Gln) + L-Glutamine + ATP + H2O (R03905, EC 6.3.5.7). Catalysed by aspartyl-tRNA(Asn)/glutamyl-tRNA(Gln) amidotransferase subunit B: gatB; aspartyl-tRNA(Asn)/glutamyl-tRNA(Gln) amidotransferase subunit C: gatC.
* Glycine => Glycyl-tRNA(Gly). ATP + Glycine + tRNA(Gly) <=> AMP + Diphosphate + Glycyl-tRNA(Gly) (R03654, EC 6.1.1.14). Catalysed by glycyl-tRNA synthetase: glyQS (NCTC11293_02449).
* L-Histidine => L-Histidyl-tRNA(His). ATP + L-Histidine + tRNA(His) <=> AMP + Diphosphate + L-Histidyl-tRNA(His) (R03655, EC 6.1.1.21). Catalysed by histidyl-tRNA synthetase: hisS (NCTC11293_05014).
* L-Isoleucine => L-Isoleucyl-tRNA(Ile). ATP + L-Isoleucine + tRNA(Ile) <=> AMP + Diphosphate + L-Isoleucyl-tRNA(Ile) (R03656, EC 6.1.1.5). Catalysed by isoleucyl-tRNA synthetase: ileS (NCTC11293_02830).
* L-Leucine => L-Leucyl-tRNA. ATP + L-Leucine + tRNA(Leu) <=> AMP + Diphosphate + L-Leucyl-tRNA (R03657, EC 6.1.1.4). Catalysed by leucyl-tRNA synthetase: leuS (NCTC11293_00571).
* L-Lysine => L-Lysyl-tRNA. ATP + L-Lysine + tRNA(Lys) <=> AMP + Diphosphate + L-Lysyl-tRNA (R03658, EC 6.1.1.6). Catalysed by lysyl-tRNA synthetase, class II: lysX_1 (NCTC11293_00819), lysX_2 (NCTC11293_01166).
* L-Methionine => L-Methionyl-tRNA. ATP + L-Methionine + tRNA(Met) <=> AMP + Diphosphate + L-Methionyl-tRNA (R03659, EC 6.1.1.10). Catalysed by methionyl-tRNA synthetase: metG (NCTC11293_06283).
* L-Methionyl-tRNA + 10-Formyltetrahydrofolate <=> Tetrahydrofolate + N-Formylmethionyl-tRNA (R03940, EC 2.1.2.9). Catalysed by methionyl-tRNA formyltransferase: fmt_1 (NCTC11293_02473), fmt_2 (NCTC11293_04207), fmt_3 (NCTC11293_04941).
* L-Phenylalanine => L-Phenylalanyl-tRNA(Phe). ATP + L-Phenylalanine + tRNA(Phe) <=> AMP + Diphosphate + L-Phenylalanyl-tRNA(Phe) (R03660, EC 6.1.1.20). Catalysed by phenylalanyl-tRNA synthetase alpha chain: pheS (NCTC11293_03019); phenylalanyl-tRNA synthetase beta chain: pheT (NCTC11293_03020).
* L-Proline => L-Prolyl-tRNA(Pro). ATP + L-Proline + tRNA(Pro) <=> AMP + Diphosphate + L-Prolyl-tRNA(Pro) (R03661, EC 6.1.1.15). Catalysed by prolyl-tRNA synthetase: proS (NCTC11293_05264).
* L-Serine => L-Seryl-tRNA(Ser). ATP + L-Serine + tRNA(Ser) <=> AMP + Diphosphate + L-Seryl-tRNA(Ser) (R03662, EC 6.1.1.11). Catalysed by seryl-tRNA synthetase: serS (NCTC11293_00859).
* L-Threonine => L-Threonyl-tRNA(Thr). ATP + L-Threonine + tRNA(Thr) <=> AMP + Diphosphate + L-Threonyl-tRNA(Thr) (R03663, EC 6.1.1.3). Catalysed by threonyl-tRNA synthetase: thrS (NCTC11293_05073).
* L-Tryptophan => L-Tryptophanyl-tRNA(Trp). ATP + L-Tryptophan + tRNA(Trp) <=> AMP + Diphosphate + L-Tryptophanyl-tRNA(Trp) (R03664, EC 6.1.1.2). Catalysed by tryptophanyl-tRNA synthetase: trpS (NCTC11293_01782).
* L-Valine => L-Valyl-tRNA(Val). ATP + L-Valine + tRNA(Val) <=> AMP + Diphosphate + L-Valyl-tRNA(Val) (R03665, EC 6.1.1.9). Catalysed by valyl-tRNA synthetase: valS (NCTC11293_02333).
* L-Aspartate => L-Aspartyl-tRNA(Asp). tRNA(Asp) + L-Aspartate + ATP <=> L-Aspartyl-tRNA(Asp) + Diphosphate + AMP (R05577, EC 6.1.1.12). Catalysed by aspartyl-tRNA synthetase: aspS (NCTC11293_05000).
* L-Glutamate => L-Glutamyl-tRNA(Glu). tRNA(Glu) + L-Glutamate + ATP <=> L-Glutamyl-tRNA(Glu) + Diphosphate + AMP (R05578, EC 6.1.1.17). Catalysed by glutamyl-tRNA synthetase: gltX_1 (NCTC11293_01001), gltX_2 (NCTC11293_05435).
* L-Serine => L-Seryl-tRNA(Sec). ATP + L-Serine + tRNA(Sec) <=> AMP + Diphosphate + L-Seryl-tRNA(Sec) (R08218, EC 6.1.1.11). Catalysed by seryl-tRNA synthetase: serS.

Other genes on the map:
* NCTC11293_00772: tRNA-Ala [K14218]
* NCTC11293_06327: tRNA-Ala [K14218]
* NCTC11293_05687: tRNA-Ala [K14218]
* NCTC11293_01929: tRNA-Arg [K14219]
* NCTC11293_02262: tRNA-Arg [K14219]
* NCTC11293_00975: tRNA-Arg [K14219]
* NCTC11293_01517: tRNA-Arg [K14219]
* NCTC11293_02460: tRNA-Asn [K14220]
* NCTC11293_01400: tRNA-Asp [K14221]
* NCTC11293_01393: tRNA-Asp [K14221]
* NCTC11293_05086: tRNA-Cys [K14222]
* NCTC11293_01924: tRNA-Cys [K14222]
* NCTC11293_05434: tRNA-Gln [K14223]
* NCTC11293_06252: tRNA-Gln [K14223]
* NCTC11293_05433: tRNA-Glu [K14224]
* NCTC11293_01392: tRNA-Glu [K14224]
* NCTC11293_05652: tRNA-Glu [K14224]
* NCTC11293_05085: tRNA-Gly [K14225]
* NCTC11293_00446: tRNA-Gly [K14225]
* NCTC11293_00877: tRNA-Gly [K14225]
* NCTC11293_02310: tRNA-Gly [K14225]
* NCTC11293_02157: tRNA-His [K14226]
* NCTC11293_00770: tRNA-Ile [K14227]
* NCTC11293_02129: tRNA-Leu [K14228]
* NCTC11293_02955: tRNA-Leu [K14228]
* NCTC11293_04306: tRNA-Leu [K14228]
* NCTC11293_06215: tRNA-Leu [K14228]
* NCTC11293_00793: tRNA-Ser [K14228]
* NCTC11293_02151: tRNA-Lys [K14229]
* NCTC11293_01390: tRNA-Lys [K14229]
* NCTC11293_05762: tRNA-Met [K14230]
* NCTC11293_00029: tRNA-Met [K14230]
* NCTC11293_02519: tRNA-Met [K14230]
* NCTC11293_01832: tRNA-Met [K14230]
* NCTC11293_01394: tRNA-Phe [K14231]
* NCTC11293_01075: tRNA-Pro [K14232]
* NCTC11293_02311: tRNA-Pro [K14232]
* NCTC11293_03522: tRNA-Pro [K14232]
* NCTC11293_00989: tRNA-Ser [K14233]
* NCTC11293_00967: tRNA-Ser [K14233]
* NCTC11293_00974: tRNA-Ser [K14233]
* NCTC11293_01009: tRNA-Ser [K14233]
* NCTC11293_01116: tRNA-Thr [K14234]
* NCTC11293_00030: tRNA-Thr [K14234]
* NCTC11293_01315: tRNA-Thr [K14234]
* NCTC11293_00026: tRNA-Trp [K14235]
* NCTC11293_00031: tRNA-Tyr [K14236]
* NCTC11293_05087: tRNA-Val [K14237]
* NCTC11293_02570: tRNA-Val [K14237]
* NCTC11293_05084: tRNA-Val [K14237]
